AGORA2 Hafnia alvei BIDMC 31: Citric acid cycle
Organism: Hafnia alvei BIDMC 31
23 reactions and 39 genes.
Reactions are grouped by the subsystem they have in other AGORA2 strains.

reaction | equation | compartment | EC | gene rule | PMID
aconitase (half-reaction A, Citrate hydro-lyase) | Citrate <=> cis-Aconitate + H2O | cytoplasm | 4.2.1.3 | g.209992.CDS.4868 or g.209992.CDS.246 or ((g.209992.CDS.4020 or g.209992.CDS.1553) and g.209992.CDS.246) | -
aconitase (half-reaction B, Isocitrate hydro-lyase) | cis-Aconitate + H2O <=> Isocitrate | cytoplasm | 4.2.1.3 | g.209992.CDS.246 or g.209992.CDS.4868 or (g.209992.CDS.246 and (g.209992.CDS.1553 or g.209992.CDS.4020)) | -
Isocitrate lyase | Isocitrate => glyoxylate + Succinate | cytoplasm | 4.1.3.1 | g.209992.CDS.4899 | -
succinate dehydrogenase | FAD + Succinate <=> FADH2 + Fumarate | cytoplasm | 1.3.5.2 | g.209992.CDS.603 or g.209992.CDS.749 or ((g.209992.CDS.831 or g.209992.CDS.4494 or g.209992.CDS.4023) and (g.209992.CDS.4902 or g.209992.CDS.528) and unknown gene) or g.209992.CDS.4463 or g.209992.CDS.1350 or g.209992.CDS.4025 | -
fumarate reductase | Fumarate + Menaquinol 8 => Menaquinone 8 + Succinate | cytoplasm | 1.3.99.1 | g.209992.CDS.4023 or g.209992.CDS.831 or g.209992.CDS.4494 or (g.209992.CDS.749 and unknown gene and g.209992.CDS.4025 and g.209992.CDS.1350 and g.209992.CDS.4463 and g.209992.CDS.603) or ((g.209992.CDS.4023 or g.209992.CDS.4494 or g.209992.CDS.831) and (g.209992.CDS.4902 or g.209992.CDS.528)) | -
Malate dehydrogenase (menaquinone 8 as acceptor) | L-malate + Menaquinone 8 => Menaquinol 8 + Oxaloacetate | cytoplasm | 1.1.5.4 | g.209992.CDS.2958 | -
Malate Dehydrogenase | L-malate + NAD+ <=> H+ + NADH + Oxaloacetate | cytoplasm | 1.1.1.299, 1.1.1.37 | g.209992.CDS.2983 or g.209992.CDS.3161 or g.209992.CDS.3161 or g.209992.CDS.2983 | -
ITP oxaloacetate carboxy lyase adding ITP phosphoenolpyruvate forming, irreversible | ITP(3-) + Oxaloacetate => CO2 + IDP(3-) + Phosphoenolpyruvate | cytoplasm | - | g.209992.CDS.4207 | -
Oxaloacetate synthase, reversible | Citrate + CoA + H+ <=> Acetyl-CoA + H2O + Oxaloacetate | cytoplasm | 2.3.3.1, 2.3.3.3, 4.1.3.7 | g.209992.CDS.226 or g.209992.CDS.173 or g.209992.CDS.3035 or g.209992.CDS.561 | -
phosphoenolpyruvate carboxykinase | ATP + Oxaloacetate => ADP + CO2 + Phosphoenolpyruvate | cytoplasm | 4.1.1.49 | g.209992.CDS.3226 or g.209992.CDS.2394 | -
succinate dehydrogenase (irreversible) | Ubiquinone-8 + Succinate => Fumarate + Ubiquinol-8 | cytoplasm | 1.3.5.2 | g.209992.CDS.4023 or g.209992.CDS.831 or g.209992.CDS.4494 or (g.209992.CDS.4025 and g.209992.CDS.749 and unknown gene and g.209992.CDS.603 and g.209992.CDS.4463 and g.209992.CDS.1350) or ((g.209992.CDS.4023 or g.209992.CDS.4494 or g.209992.CDS.831) and (g.209992.CDS.528 or g.209992.CDS.4902)) | -
fumarate reductase | 2-Demethylmenaquinol 8 + Fumarate => 2-Demethylmenaquinone 8 + Succinate | cytoplasm | 1.3.99.1 | g.209992.CDS.4494 or g.209992.CDS.831 or g.209992.CDS.4023 or (g.209992.CDS.1350 and g.209992.CDS.4463 and g.209992.CDS.603 and g.209992.CDS.749 and unknown gene and g.209992.CDS.4025) or ((g.209992.CDS.4494 or g.209992.CDS.831 or g.209992.CDS.4023) and (g.209992.CDS.528 or g.209992.CDS.4902)) | -
succinyl-CoA synthetase (ADP-forming) | ATP + CoA + Succinate <=> ADP + phosphate + Succinyl-CoA | cytoplasm | 6.2.1.5 | g.209992.CDS.644 and g.209992.CDS.923 | -
succinyl-CoA:enzyme N6-(dihydrolipoyl)lysine S-succinyltransferase, irreversible | dihydrolipoamide + Succinyl-CoA => S-Succinyldihydrolipoamide + CoA | cytoplasm | - | g.209992.CDS.871 | -
3-Carboxy-1-hydroxypropyl-ThPP:lipoamide | 3-Carboxy-1-hydroxypropyl-ThPP + lipoamide <=> S-Succinyldihydrolipoamide + Thiamine diphosphate | cytoplasm | 1.2.4.2 | g.209992.CDS.423 | -
2-oxoglutarate dehydrogenase | 2-Oxoglutarate + H+ + Thiamine diphosphate => 3-Carboxy-1-hydroxypropyl-ThPP + CO2 | cytoplasm | 1.2.4.2 | g.209992.CDS.423 | -
fumarate reductase | Fumarate + Ubiquinol-8 => Ubiquinone-8 + Succinate | cytoplasm | 1.3.99.1 | - | -
Fumarase | Fumarate + H2O <=> L-malate | cytoplasm | 4.2.1.2 | g.209992.CDS.1393 or g.209992.CDS.1762 or g.209992.CDS.1251 | -
(S)-Malate:FAD oxidoreductase, irreversible | FAD + L-malate => FADH2 + Oxaloacetate | cytoplasm | - | g.209992.CDS.2958 | -
Malate dehydrogenase (ubiquinone 8 as acceptor) | L-malate + Ubiquinone-8 => Oxaloacetate + Ubiquinol-8 | cytoplasm | 1.1.5.4 | g.209992.CDS.2958 | -
malic enzyme (NAD) | L-malate + NAD+ => CO2 + NADH + Pyruvate | cytoplasm | 1.1.1.38 | g.209992.CDS.1073 | -
Citrate Lyase | Citrate => Acetate + Oxaloacetate | cytoplasm | 4.1.3.6 | g.209992.CDS.4348 or g.209992.CDS.792 or g.209992.CDS.548 or g.209992.CDS.4231 or g.209992.CDS.679 or g.209992.CDS.4461 | -
succinate dehyrdogenase | FADH2 + Ubiquinone-8 <=> FAD + Ubiquinol-8 | cytoplasm | 1.3.99.1 | ((g.209992.CDS.528 or g.209992.CDS.4902) and (g.209992.CDS.4494 or g.209992.CDS.831 or g.209992.CDS.4023)) or g.209992.CDS.603 or g.209992.CDS.749 | -

Genes: g.209992.CDS.423, g.209992.CDS.4868, g.209992.CDS.246, g.209992.CDS.4020, g.209992.CDS.1553, g.209992.CDS.4348, g.209992.CDS.792, g.209992.CDS.548, g.209992.CDS.4231, g.209992.CDS.679, g.209992.CDS.4461, g.209992.CDS.4023, g.209992.CDS.831, g.209992.CDS.4494, g.209992.CDS.749, g.209992.CDS.4025, g.209992.CDS.1350, g.209992.CDS.4463, g.209992.CDS.603, g.209992.CDS.4902, g.209992.CDS.528, g.209992.CDS.1393, g.209992.CDS.1762, g.209992.CDS.1251, g.209992.CDS.4899, g.209992.CDS.2958, g.209992.CDS.2983, g.209992.CDS.3161, g.209992.CDS.1073, g.209992.CDS.4207, g.209992.CDS.226, g.209992.CDS.173, g.209992.CDS.3035, g.209992.CDS.561, g.209992.CDS.3226, g.209992.CDS.2394, g.209992.CDS.644, g.209992.CDS.923, g.209992.CDS.871